Urate degradation in Cryobacterium zongtaii

Class: Purine metabolism. Proteins placed by automatic annotation (unreviewed entries).

Sub-pathway: (S)-allantoin from urate
Step 1 of 3: factor independent urate hydroxylase (EC 1.7.3.3). Genes: pucL (C3B61_18285, A0A2S3Z9E0)
  urate + O2 + H2O = 5-hydroxyisourate + H2O2 [RHEA:21368]
